Path2Models BMID000000142025: Reactions with no subsystem (part 7 of 8)
Organism: Collimonas fungivorans (strain Ter331)
966 reactions and 832 genes.

- H2O + a crotonyl-[acp] <-> a (R)-3-hydroxybutanoyl-[acp] in the intracellular. MNXR20006_i (EC 4.2.1.59), no gene assigned.
- H(+) + NADPH + 3-oxo-eicosatrienoyl-CoA <-> NADP(+) + 3-hydroxy-eicosatrienoyl-CoA in the intracellular. MNXR62733_i (EC 1.1.1.100), encoded by MetaCyc_GJNH_92_MONOMER or MetaCyc_GJNH_105_MONOMER or MetaCyc_GJNH_305_MONOMER or MetaCyc_GJNH_363_MONOMER or MetaCyc_GJNH_606_MONOMER or MetaCyc_GJNH_672_MONOMER or MetaCyc_GJNH_1781_MONOMER or MetaCyc_GJNH_1915_MONOMER or MetaCyc_GJNH_1966_MONOMER or MetaCyc_GJNH_2104_MONOMER or MetaCyc_GJNH_2110_MONOMER or MetaCyc_GJNH_2113_MONOMER or MetaCyc_GJNH_2632_MONOMER or MetaCyc_GJNH_2812_MONOMER or MetaCyc_GJNH_2902_MONOMER or MetaCyc_GJNH_3018_MONOMER or MetaCyc_GJNH_3485_MONOMER or MetaCyc_GJNH_3720_MONOMER or MetaCyc_GJNH_3853_MONOMER.
- H(+) + NADPH + a 3-oxo-hexanoyl-[acp] <-> an (R)-3-hydroxyhexanoyl-[acp] + NADP(+) in the intracellular. MNXR23864_i (EC 1.1.1.100), encoded by MetaCyc_GJNH_92_MONOMER or MetaCyc_GJNH_105_MONOMER or MetaCyc_GJNH_305_MONOMER or MetaCyc_GJNH_363_MONOMER or MetaCyc_GJNH_606_MONOMER or MetaCyc_GJNH_672_MONOMER or MetaCyc_GJNH_1781_MONOMER or MetaCyc_GJNH_1915_MONOMER or MetaCyc_GJNH_1966_MONOMER or MetaCyc_GJNH_2104_MONOMER or MetaCyc_GJNH_2110_MONOMER or MetaCyc_GJNH_2113_MONOMER or MetaCyc_GJNH_2632_MONOMER or MetaCyc_GJNH_2812_MONOMER or MetaCyc_GJNH_2902_MONOMER or MetaCyc_GJNH_3018_MONOMER or MetaCyc_GJNH_3485_MONOMER or MetaCyc_GJNH_3720_MONOMER or MetaCyc_GJNH_3853_MONOMER.
- H2O + a trans hex-2-enoyl-[acp] <-> an (R)-3-hydroxyhexanoyl-[acp] in the intracellular. MNXR23865_i (EC 4.2.1.59), no gene assigned.
- H(+) + NADPH + precorrin-6A <-> NADP(+) + precorrin-6B in the intracellular. MNXR32099_i (EC 1.3.1.54), no gene assigned.
- H(+) + a 3-oxo-cis-Δ9-hexadecenoyl-[acp] + NADPH <-> a 3R-hydroxy cis Δ9-hexadecenoyl-[acp] + NADP(+) in the intracellular. MNXR20969_i (EC 1.1.1.100), encoded by MetaCyc_GJNH_92_MONOMER or MetaCyc_GJNH_105_MONOMER or MetaCyc_GJNH_305_MONOMER or MetaCyc_GJNH_363_MONOMER or MetaCyc_GJNH_606_MONOMER or MetaCyc_GJNH_672_MONOMER or MetaCyc_GJNH_1781_MONOMER or MetaCyc_GJNH_1915_MONOMER or MetaCyc_GJNH_1966_MONOMER or MetaCyc_GJNH_2104_MONOMER or MetaCyc_GJNH_2110_MONOMER or MetaCyc_GJNH_2113_MONOMER or MetaCyc_GJNH_2632_MONOMER or MetaCyc_GJNH_2812_MONOMER or MetaCyc_GJNH_2902_MONOMER or MetaCyc_GJNH_3018_MONOMER or MetaCyc_GJNH_3485_MONOMER or MetaCyc_GJNH_3720_MONOMER or MetaCyc_GJNH_3853_MONOMER.
- a 3R-hydroxy cis Δ9-hexadecenoyl-[acp] <-> a trans-Δ3-cis-Δ9-hexadecenoyl-[acp] + H2O in the intracellular. MNXR20970_i (EC 4.2.1.59), no gene assigned.
- H(+) + NADPH + a 3-oxo-docosapentaenoyl [acp] <-> NADP(+) + 3R-hydroxy-docosapentaenoyl [acp] in the intracellular. MNXR62742_i (EC 1.1.1.100), encoded by MetaCyc_GJNH_92_MONOMER or MetaCyc_GJNH_105_MONOMER or MetaCyc_GJNH_305_MONOMER or MetaCyc_GJNH_363_MONOMER or MetaCyc_GJNH_606_MONOMER or MetaCyc_GJNH_672_MONOMER or MetaCyc_GJNH_1781_MONOMER or MetaCyc_GJNH_1915_MONOMER or MetaCyc_GJNH_1966_MONOMER or MetaCyc_GJNH_2104_MONOMER or MetaCyc_GJNH_2110_MONOMER or MetaCyc_GJNH_2113_MONOMER or MetaCyc_GJNH_2632_MONOMER or MetaCyc_GJNH_2812_MONOMER or MetaCyc_GJNH_2902_MONOMER or MetaCyc_GJNH_3018_MONOMER or MetaCyc_GJNH_3485_MONOMER or MetaCyc_GJNH_3720_MONOMER or MetaCyc_GJNH_3853_MONOMER.
- H(+) + a cis,cis-delta7,25-3-oxo-C44:2-[acp] + NADPH <-> a cis,cis-delta7,25-3-hydroxyC44:2-[acp] + NADP(+) in the intracellular. MNXR64056_i (EC 1.1.1.100), encoded by MetaCyc_GJNH_92_MONOMER or MetaCyc_GJNH_105_MONOMER or MetaCyc_GJNH_305_MONOMER or MetaCyc_GJNH_363_MONOMER or MetaCyc_GJNH_606_MONOMER or MetaCyc_GJNH_672_MONOMER or MetaCyc_GJNH_1781_MONOMER or MetaCyc_GJNH_1915_MONOMER or MetaCyc_GJNH_1966_MONOMER or MetaCyc_GJNH_2104_MONOMER or MetaCyc_GJNH_2110_MONOMER or MetaCyc_GJNH_2113_MONOMER or MetaCyc_GJNH_2632_MONOMER or MetaCyc_GJNH_2812_MONOMER or MetaCyc_GJNH_2902_MONOMER or MetaCyc_GJNH_3018_MONOMER or MetaCyc_GJNH_3485_MONOMER or MetaCyc_GJNH_3720_MONOMER or MetaCyc_GJNH_3853_MONOMER.
- H(+) + a cis,cis-delta15,33-3-oxo-C52:2-[acp] + NADPH <-> a cis,cis-delta15,33-3-hydroxy C52:2-[acp] + NADP(+) in the intracellular. MNXR64017_i (EC 1.1.1.100), encoded by MetaCyc_GJNH_92_MONOMER or MetaCyc_GJNH_105_MONOMER or MetaCyc_GJNH_305_MONOMER or MetaCyc_GJNH_363_MONOMER or MetaCyc_GJNH_606_MONOMER or MetaCyc_GJNH_672_MONOMER or MetaCyc_GJNH_1781_MONOMER or MetaCyc_GJNH_1915_MONOMER or MetaCyc_GJNH_1966_MONOMER or MetaCyc_GJNH_2104_MONOMER or MetaCyc_GJNH_2110_MONOMER or MetaCyc_GJNH_2113_MONOMER or MetaCyc_GJNH_2632_MONOMER or MetaCyc_GJNH_2812_MONOMER or MetaCyc_GJNH_2902_MONOMER or MetaCyc_GJNH_3018_MONOMER or MetaCyc_GJNH_3485_MONOMER or MetaCyc_GJNH_3720_MONOMER or MetaCyc_GJNH_3853_MONOMER.
- H(+) + a cis,cis-delta5,23-3-oxo-C42:2-[acp] + NADPH <-> a cis,cis-delta5,23-3-hydroxyC42:2-[acp] + NADP(+) in the intracellular. MNXR64024_i (EC 1.1.1.100), encoded by MetaCyc_GJNH_92_MONOMER or MetaCyc_GJNH_105_MONOMER or MetaCyc_GJNH_305_MONOMER or MetaCyc_GJNH_363_MONOMER or MetaCyc_GJNH_606_MONOMER or MetaCyc_GJNH_672_MONOMER or MetaCyc_GJNH_1781_MONOMER or MetaCyc_GJNH_1915_MONOMER or MetaCyc_GJNH_1966_MONOMER or MetaCyc_GJNH_2104_MONOMER or MetaCyc_GJNH_2110_MONOMER or MetaCyc_GJNH_2113_MONOMER or MetaCyc_GJNH_2632_MONOMER or MetaCyc_GJNH_2812_MONOMER or MetaCyc_GJNH_2902_MONOMER or MetaCyc_GJNH_3018_MONOMER or MetaCyc_GJNH_3485_MONOMER or MetaCyc_GJNH_3720_MONOMER or MetaCyc_GJNH_3853_MONOMER.
- H(+) + NADPH + a 3-oxoacyl-[acp] <-> NADP(+) + a (3R)-3-hydroxyacyl-[acyl-carrier protein] in the intracellular. MNXR19616_i (EC 1.1.1.100), encoded by MetaCyc_GJNH_92_MONOMER or MetaCyc_GJNH_105_MONOMER or MetaCyc_GJNH_305_MONOMER or MetaCyc_GJNH_363_MONOMER or MetaCyc_GJNH_606_MONOMER or MetaCyc_GJNH_672_MONOMER or MetaCyc_GJNH_1781_MONOMER or MetaCyc_GJNH_1915_MONOMER or MetaCyc_GJNH_1966_MONOMER or MetaCyc_GJNH_2104_MONOMER or MetaCyc_GJNH_2110_MONOMER or MetaCyc_GJNH_2113_MONOMER or MetaCyc_GJNH_2632_MONOMER or MetaCyc_GJNH_2812_MONOMER or MetaCyc_GJNH_2902_MONOMER or MetaCyc_GJNH_3018_MONOMER or MetaCyc_GJNH_3485_MONOMER or MetaCyc_GJNH_3720_MONOMER or MetaCyc_GJNH_3853_MONOMER.
- H2O + a trans-2-enoyl-[acyl-carrier protein] <-> a (3R)-3-hydroxyacyl-[acyl-carrier protein] in the intracellular. MNXR19611_i (EC 4.2.1.59), no gene assigned.
- H(+) + a 3-oxo-pimelyl-[acp] methyl ester + NADPH <-> a 3R-hydroxypimelyl-[acp] methyl ester + NADP(+) in the intracellular. MNXR21510_i (EC 1.1.1.100), no gene assigned.
- a 3R-hydroxypimelyl-[acp] methyl ester <-> an enoylpimelyl-[acp] methyl ester + H2O in the intracellular. MNXR21511_i (EC 4.2.1.59), no gene assigned.
- H(+) + a cis,cis-delta7,19-3-oxo-C38:2-[acp] + NADPH <-> a cis,cis-delta7,19-3-hydroxyC38:2-[acp] + NADP(+) in the intracellular. MNXR64040_i (EC 1.1.1.100), encoded by MetaCyc_GJNH_92_MONOMER or MetaCyc_GJNH_105_MONOMER or MetaCyc_GJNH_305_MONOMER or MetaCyc_GJNH_363_MONOMER or MetaCyc_GJNH_606_MONOMER or MetaCyc_GJNH_672_MONOMER or MetaCyc_GJNH_1781_MONOMER or MetaCyc_GJNH_1915_MONOMER or MetaCyc_GJNH_1966_MONOMER or MetaCyc_GJNH_2104_MONOMER or MetaCyc_GJNH_2110_MONOMER or MetaCyc_GJNH_2113_MONOMER or MetaCyc_GJNH_2632_MONOMER or MetaCyc_GJNH_2812_MONOMER or MetaCyc_GJNH_2902_MONOMER or MetaCyc_GJNH_3018_MONOMER or MetaCyc_GJNH_3485_MONOMER or MetaCyc_GJNH_3720_MONOMER or MetaCyc_GJNH_3853_MONOMER.
- H(+) + a cis,cis-delta21,39-3-oxo-C58:2-[acp] + NADPH <-> a cis,cis-delta21,39-3-hydroxyC58:2-[acp] + NADP(+) in the intracellular. MNXR64074_i (EC 1.1.1.100), encoded by MetaCyc_GJNH_92_MONOMER or MetaCyc_GJNH_105_MONOMER or MetaCyc_GJNH_305_MONOMER or MetaCyc_GJNH_363_MONOMER or MetaCyc_GJNH_606_MONOMER or MetaCyc_GJNH_672_MONOMER or MetaCyc_GJNH_1781_MONOMER or MetaCyc_GJNH_1915_MONOMER or MetaCyc_GJNH_1966_MONOMER or MetaCyc_GJNH_2104_MONOMER or MetaCyc_GJNH_2110_MONOMER or MetaCyc_GJNH_2113_MONOMER or MetaCyc_GJNH_2632_MONOMER or MetaCyc_GJNH_2812_MONOMER or MetaCyc_GJNH_2902_MONOMER or MetaCyc_GJNH_3018_MONOMER or MetaCyc_GJNH_3485_MONOMER or MetaCyc_GJNH_3720_MONOMER or MetaCyc_GJNH_3853_MONOMER.
- H(+) + a cis,cis-delta11,29-3-oxo-C48:2-[acp] + NADPH <-> a cis,cis-delta11,29-3-hydroxy C48:2-[acp] + NADP(+) in the intracellular. MNXR64085_i (EC 1.1.1.100), encoded by MetaCyc_GJNH_92_MONOMER or MetaCyc_GJNH_105_MONOMER or MetaCyc_GJNH_305_MONOMER or MetaCyc_GJNH_363_MONOMER or MetaCyc_GJNH_606_MONOMER or MetaCyc_GJNH_672_MONOMER or MetaCyc_GJNH_1781_MONOMER or MetaCyc_GJNH_1915_MONOMER or MetaCyc_GJNH_1966_MONOMER or MetaCyc_GJNH_2104_MONOMER or MetaCyc_GJNH_2110_MONOMER or MetaCyc_GJNH_2113_MONOMER or MetaCyc_GJNH_2632_MONOMER or MetaCyc_GJNH_2812_MONOMER or MetaCyc_GJNH_2902_MONOMER or MetaCyc_GJNH_3018_MONOMER or MetaCyc_GJNH_3485_MONOMER or MetaCyc_GJNH_3720_MONOMER or MetaCyc_GJNH_3853_MONOMER.
- H(+) + a cis,cis-delta19,31-3-oxo-C50:2-[acp] + NADPH <-> a cis,cis-delta19,31-3-hydroxyC50:2-[acp] + NADP(+) in the intracellular. MNXR64091_i (EC 1.1.1.100), encoded by MetaCyc_GJNH_92_MONOMER or MetaCyc_GJNH_105_MONOMER or MetaCyc_GJNH_305_MONOMER or MetaCyc_GJNH_363_MONOMER or MetaCyc_GJNH_606_MONOMER or MetaCyc_GJNH_672_MONOMER or MetaCyc_GJNH_1781_MONOMER or MetaCyc_GJNH_1915_MONOMER or MetaCyc_GJNH_1966_MONOMER or MetaCyc_GJNH_2104_MONOMER or MetaCyc_GJNH_2110_MONOMER or MetaCyc_GJNH_2113_MONOMER or MetaCyc_GJNH_2632_MONOMER or MetaCyc_GJNH_2812_MONOMER or MetaCyc_GJNH_2902_MONOMER or MetaCyc_GJNH_3018_MONOMER or MetaCyc_GJNH_3485_MONOMER or MetaCyc_GJNH_3720_MONOMER or MetaCyc_GJNH_3853_MONOMER.
- H(+) + a 3-oxo-cis-Δ7-tetradecenoyl-[acp] + NADPH <-> a 3R-hydroxy cis Δ7-tetradecenoyl-[acp] + NADP(+) in the intracellular. MNXR20965_i (EC 1.1.1.100), encoded by MetaCyc_GJNH_92_MONOMER or MetaCyc_GJNH_105_MONOMER or MetaCyc_GJNH_305_MONOMER or MetaCyc_GJNH_363_MONOMER or MetaCyc_GJNH_606_MONOMER or MetaCyc_GJNH_672_MONOMER or MetaCyc_GJNH_1781_MONOMER or MetaCyc_GJNH_1915_MONOMER or MetaCyc_GJNH_1966_MONOMER or MetaCyc_GJNH_2104_MONOMER or MetaCyc_GJNH_2110_MONOMER or MetaCyc_GJNH_2113_MONOMER or MetaCyc_GJNH_2632_MONOMER or MetaCyc_GJNH_2812_MONOMER or MetaCyc_GJNH_2902_MONOMER or MetaCyc_GJNH_3018_MONOMER or MetaCyc_GJNH_3485_MONOMER or MetaCyc_GJNH_3720_MONOMER or MetaCyc_GJNH_3853_MONOMER.
- a 3R-hydroxy cis Δ7-tetradecenoyl-[acp] <-> a trans-Δ3-cis-Δ7-tetradecenoyl-[acp] + H2O in the intracellular. MNXR20966_i (EC 4.2.1.59), no gene assigned.
- H(+) + a 3-oxo-cis-vaccenoyl-[acp] + NADPH <-> a (R)-3-hydroxy-cis-vaccenoyl-[acp] + NADP(+) in the intracellular. MNXR23892_i (EC 1.1.1.100), no gene assigned.
- a (R)-3-hydroxy-cis-vaccenoyl-[acp] <-> a cis-vaccen-2-enoyl-[acp] + H2O in the intracellular. MNXR23893_i (EC 4.2.1.59), no gene assigned.
- H(+) + a cis,cis-delta13,25-3-oxo-C44:2-[acp] + NADPH <-> a cis,cis-delta13,25-3-hydroxyC44:2-[acp] + NADP(+) in the intracellular. MNXR64031_i (EC 1.1.1.100), encoded by MetaCyc_GJNH_92_MONOMER or MetaCyc_GJNH_105_MONOMER or MetaCyc_GJNH_305_MONOMER or MetaCyc_GJNH_363_MONOMER or MetaCyc_GJNH_606_MONOMER or MetaCyc_GJNH_672_MONOMER or MetaCyc_GJNH_1781_MONOMER or MetaCyc_GJNH_1915_MONOMER or MetaCyc_GJNH_1966_MONOMER or MetaCyc_GJNH_2104_MONOMER or MetaCyc_GJNH_2110_MONOMER or MetaCyc_GJNH_2113_MONOMER or MetaCyc_GJNH_2632_MONOMER or MetaCyc_GJNH_2812_MONOMER or MetaCyc_GJNH_2902_MONOMER or MetaCyc_GJNH_3018_MONOMER or MetaCyc_GJNH_3485_MONOMER or MetaCyc_GJNH_3720_MONOMER or MetaCyc_GJNH_3853_MONOMER.
- H(+) + NADPH + a 3-oxo-palmitoyl-[acp] <-> an (R)-3-hydroxypalmitoyl-[acp] + NADP(+) in the intracellular. MNXR23882_i (EC 1.1.1.100), no gene assigned.
- H2O + a trans hexadecenoyl-[acp] <-> an (R)-3-hydroxypalmitoyl-[acp] in the intracellular. MNXR20008_i (EC 4.2.1.59), no gene assigned.
- H(+) + a cis-delta11-3-oxo-C30:1-[acp] + NADPH <-> a cis-delta11-3-hydroxyC30:1-[acp] + NADP(+) in the intracellular. MNXR64021_i (EC 1.1.1.100), no gene assigned.
- H(+) + a cis,cis-delta17,29-3-oxo-C48:2-[acp] + NADPH <-> a cis,cis-delta17,29-3-hydroxyC48:2-[acp] + NADP(+) in the intracellular. MNXR64079_i (EC 1.1.1.100), encoded by MetaCyc_GJNH_92_MONOMER or MetaCyc_GJNH_105_MONOMER or MetaCyc_GJNH_305_MONOMER or MetaCyc_GJNH_363_MONOMER or MetaCyc_GJNH_606_MONOMER or MetaCyc_GJNH_672_MONOMER or MetaCyc_GJNH_1781_MONOMER or MetaCyc_GJNH_1915_MONOMER or MetaCyc_GJNH_1966_MONOMER or MetaCyc_GJNH_2104_MONOMER or MetaCyc_GJNH_2110_MONOMER or MetaCyc_GJNH_2113_MONOMER or MetaCyc_GJNH_2632_MONOMER or MetaCyc_GJNH_2812_MONOMER or MetaCyc_GJNH_2902_MONOMER or MetaCyc_GJNH_3018_MONOMER or MetaCyc_GJNH_3485_MONOMER or MetaCyc_GJNH_3720_MONOMER or MetaCyc_GJNH_3853_MONOMER.
- L-canavanine + fumarate(2-) <-> canavaninosuccinate in the intracellular. MNXR22505_i (EC 4.3.2.1), encoded by MetaCyc_GJNH_2956_MONOMER.
- 3-oxo monocarboxylic acid + succinyl-CoA <-> 3-oxo-fatty acyl-CoA(4-) + succinate(2-) in the intracellular. MNXR61630_i (EC 2.8.3.5), encoded by MetaCyc_GJNH_1619_MONOMER or MetaCyc_GJNH_1620_MONOMER.
- H(+) + butyrate + 1,2-dibutyrin <-> tributyrin + H2O in the intracellular. MNXR10776_i (EC 3.1.1.13, 3.1.1.2, 3.1.1.3), encoded by MetaCyc_GJNH_1622_MONOMER or MetaCyc_GJNH_1977_MONOMER or MetaCyc_GJNH_3488_MONOMER.
- pyruvate + hydroxylamine <-> H2O + pyruvate oxime in the intracellular. MNXR22557_i, no gene assigned.
- H2O + cis-aconitate(3-) <-> D-threo-isocitrate(3-) in the intracellular. MNXR444_i (EC 4.2.1.3), encoded by MetaCyc_GJNH_1751_MONOMER.
- citrate <-> D-threo-isocitrate(3-) in the intracellular. RXN-14047, encoded by MetaCyc_GJNH_1751_MONOMER.
- S-alkyl-L-cysteine + glycine <-> a [Cys-Gly]-S-conjugate + H2O in the intracellular. MNXR36124_i (EC 3.4.11.2), encoded by MetaCyc_GJNH_1065_MONOMER.
- H2O + 4-hydroxy-2-nonenal-[Cys-Gly] conjugate <-> glycine + 4-hydroxy-2-nonenal-[L-Cys] conjugate in the intracellular. MNXR63160_i (EC 3.4.11.2), no gene assigned.
- H(+) + sulfate + choline <-> choline sulfate + H2O in the intracellular. Choline sulfate sulfohydrolase (EC 3.1.6.6), encoded by MetaCyc_GJNH_1414_MONOMER.
- sn-glycerol 1-phosphate(2-) + a diacylglycerol prolipoprotein <-> a prolipoprotein + sn-glycerol 3-phosphate(2-) in the intracellular. MNXR63856_i, encoded by MetaCyc_GJNH_901_MONOMER.
- a DNA containing 6-O-methylguanine + peptidyl-cysteine <-> DNA (without 6-O-methylguanine) + a protein-S-methyl-L-cysteine in the intracellular. MNXR61487_i (EC 2.1.1.63), encoded by MetaCyc_GJNH_187_MONOMER or MetaCyc_GJNH_3263_MONOMER or MetaCyc_GJNH_3267_MONOMER or MetaCyc_GJNH_3594_MONOMER or MetaCyc_GJNH_4407_MONOMER.
- a cis-2-enoyl-CoA + H2O <-> a (3R)-3-hydroxyacyl-CoA in the intracellular. MNXR22956_i (EC 4.2.1.17), encoded by MetaCyc_GJNH_2013_MONOMER or MetaCyc_GJNH_535_MONOMER or MetaCyc_GJNH_537_MONOMER or MetaCyc_GJNH_551_MONOMER or MetaCyc_GJNH_552_MONOMER or MetaCyc_GJNH_709_MONOMER or MetaCyc_GJNH_2014_MONOMER or MetaCyc_GJNH_2761_MONOMER.
- H2O + a trans-2-enoyl-CoA <-> a (3R)-3-hydroxyacyl-CoA in the intracellular. MNXR22911_i (EC 4.2.1.119), encoded by MetaCyc_GJNH_2013_MONOMER.
- 3 H2O + [DsrC] persulfide <-> HSO(3)(-) + a DsrC protein with an intramolecular disulfide bond in the intracellular. MNXR21811_i (EC 1.8.99.1), no gene assigned.
- H(+) + HSO(3)(-) <-> HSO(3)(-) in the intracellular. MNXR23192_i, no gene assigned.
- H(+) + isobutyryl-CoA + FAD <-> H(+) + FADH2 + methylacrylyl-CoA in the intracellular. MNXR62024_i (EC 1.3.8.-), encoded by MetaCyc_GJNH_550_MONOMER.
- H2O + methylacrylyl-CoA <-> 3-hydroxy-2-methylpropanoyl-CoA(4-) in the intracellular. MNXR62029_i (EC 4.2.1.17), encoded by MetaCyc_GJNH_2013_MONOMER or MetaCyc_GJNH_535_MONOMER or MetaCyc_GJNH_537_MONOMER or MetaCyc_GJNH_551_MONOMER or MetaCyc_GJNH_552_MONOMER or MetaCyc_GJNH_709_MONOMER or MetaCyc_GJNH_2014_MONOMER or MetaCyc_GJNH_2761_MONOMER.
- H(+) + CoA + 3-hydroxy-2-isobutyrate <-> 3-hydroxy-2-methylpropanoyl-CoA(4-) + H2O in the intracellular. 3-Hydroxy-2-methylpropanoyl-CoA hydrolase (EC 3.1.2.4), encoded by MetaCyc_GJNH_552_MONOMER.
- H(+) + L-cysteine zwitterion + a sulfur acceptor <-> L-alanine zwitterion + S-sulfanyl-[acceptor] in the intracellular. MNXR62633_i (EC 2.8.1.7), encoded by MetaCyc_GJNH_2185_MONOMER or MetaCyc_GJNH_3152_MONOMER.
- L-cysteine zwitterion + a [ThiI sulfur-carrier protein]-L-cysteine <-> a [ThiI sulfur-carrier protein]-S-sulfanylcysteine + L-alanine zwitterion in the intracellular. MNXR49832_i (EC 2.8.1.7), encoded by MetaCyc_GJNH_2185_MONOMER or MetaCyc_GJNH_3152_MONOMER.
- a ThiI sulfur-carrier protein + AMP + a thiocarboxy-adenylated-[ThiS-Protein] <-> a [ThiI sulfur-carrier protein]-S-sulfanylcysteine + a carboxy-adenylated-[ThiS sulfur-carrier protein] in the intracellular. MNXR24016_i, no gene assigned.
- beta-D-glucose + alpha-maltotetraose <-> alpha-maltotriose + beta-maltose in the intracellular. MNXR39730_i (EC 2.4.1.25), no gene assigned.
- H2O + alpha-maltotriose <-> beta-maltose + alpha-D-glucose in the intracellular. MNXR39720_i (EC 3.2.1.20), encoded by MetaCyc_GJNH_749_MONOMER.
- phosphate + alpha-D-glucose <-> alpha-D-glucose 1-phosphate(2-) + alpha-D-glucose in the intracellular. MNXR63885_i (EC 2.4.1.1), encoded by MetaCyc_GJNH_622_MONOMER.
- H2O + alpha-maltose <-> 2 alpha-D-glucose in the intracellular. MNXR14493_i (EC 3.2.1.107, 3.2.1.20, 3.2.1.22, 3.2.1.48, 3.2.1.84), encoded by MetaCyc_GJNH_749_MONOMER.
- H2O + alpha-D-glucose <-> alpha-D-glucose + alpha-D-glucose in the intracellular. MNXR62020_i (EC 3.2.1.20), encoded by MetaCyc_GJNH_749_MONOMER.
- linear maltodextrin + phosphate <-> linear maltodextrin + alpha-D-glucose 1-phosphate(2-) in the intracellular. 1,4-alpha-D-Glucan:orthophosphate alpha-D-glucosyltransferase (EC 2.4.1.1), encoded by MetaCyc_GJNH_622_MONOMER.
- alpha-maltotetraose + alpha-D-glucose 1-phosphate(2-) <-> glycogen + phosphate in the intracellular. MNXR37145_i (EC 2.4.1.1), encoded by MetaCyc_GJNH_622_MONOMER.
- limit dextrin + alpha-D-glucose 1-phosphate(2-) <-> glycogen + phosphate in the intracellular. MNXR61973_i (EC 2.4.1.1), encoded by MetaCyc_GJNH_622_MONOMER.
- alpha-maltotriose + alpha-D-glucose 1-phosphate(2-) <-> alpha-maltotetraose + phosphate in the intracellular. MNXR39737_i (EC 2.4.1.1), encoded by MetaCyc_GJNH_622_MONOMER.
- H2O + limit dextrin <-> alpha-maltotetraose + a debranched limit dextrin in the intracellular. MNXR63884_i (EC 3.2.1.33), no gene assigned.
- alpha-D-glucose 1-phosphate(2-) <-> a debranched limit dextrin + phosphate in the intracellular. MNXR37839_i (EC 2.4.1.1), encoded by MetaCyc_GJNH_622_MONOMER.
- a linear malto-oligosaccharide + phosphate <-> a linear malto-oligosaccharide + alpha-D-glucose 1-phosphate(2-) in the intracellular. MNXR37560_i (EC 2.4.1.1), encoded by MetaCyc_GJNH_622_MONOMER.
- a long-linear glucan + phosphate <-> a long-linear glucan + alpha-D-glucose 1-phosphate(2-) in the intracellular. MNXR37629_i (EC 2.4.1.1), encoded by MetaCyc_GJNH_622_MONOMER.
- H2O + alpha-D-glucose 1-phosphate(2-) <-> D-glucopyranose + phosphate in the intracellular. D-Glucose-1-phosphate phosphohydrolase (EC 3.1.3.10), no gene assigned.
- beta-D-glucose 1-phosphate(2-) <-> alpha-D-glucose 1-phosphate(2-) in the intracellular. MNXR37313_i, no gene assigned.
- H2O + 3'-ketolactose <-> beta-D-glucose + 3-keto-beta-D-galactose in the intracellular. 3-Ketolactose galactohydrolase (EC 3.2.1.23), encoded by MetaCyc_GJNH_20_MONOMER or MetaCyc_GJNH_295_MONOMER.
- 2 H2O + XLLG xyloglucan oligosaccharide <-> 2 beta-D-galactose + XXXG xyloglucan oligosaccharide in the intracellular. MNXR22118_i (EC 3.2.1.23), encoded by MetaCyc_GJNH_20_MONOMER or MetaCyc_GJNH_295_MONOMER.
- H2O + XLXG xyloglucan oligosaccharide <-> beta-D-galactose + XXXG xyloglucan oligosaccharide in the intracellular. MNXR22117_i (EC 3.2.1.23), encoded by MetaCyc_GJNH_20_MONOMER or MetaCyc_GJNH_295_MONOMER.
- L-cystathionine dizwitterion <-> H(+) + 2-aminobut-2-enoate: C4H6NO2 + L-cysteine zwitterion in the intracellular. RXN-14048, encoded by MetaCyc_GJNH_1546_MONOMER.
- (5-hydroxyindol-3-yl)acetaldehyde + L-cysteine zwitterion <-> 5-hydroxyindole thiazolidine carboxylate + H2O in the intracellular. MNXR21031_i, no gene assigned.
- L-homoserine zwitterion <-> H(+) + 2-aminobut-2-enoate: C4H6NO2 + H2O in the intracellular. RXN-14049, encoded by MetaCyc_GJNH_1546_MONOMER.
- H2O + (S)-2,3,4,5-tetrahydrodipicolinate(2-) + succinyl-CoA <-> CoA + L-2-succinylamino-6-oxoheptanedioate(3-) in the intracellular. MNXR64196_i (EC 2.3.1.117), encoded by MetaCyc_GJNH_1296_MONOMER.
- H(+) + CoA + N(2)-(3-carboxylatopropionyl)-L-arginine(1-) <-> L-argininium(1+) + succinyl-CoA in the intracellular. MNXR61879_i (EC 2.3.1.109), no gene assigned.
- 10-formyltetrahydrofolate-4a-carbinolamine: C20H21N7O8 <-> q-10-formyldihydrofolate: C20H19N7O7 + H2O in the intracellular. RXN-13908, encoded by MetaCyc_GJNH_2846_MONOMER.
- H2O + 1-palmitoyl-2-linoleoyl-phosphatidylcholine <-> H(+) + palmitate + 2-18:2(9Z,12Z)-lysophosphatidylcholine in the intracellular. MNXR22144_i (EC 3.1.1.32), no gene assigned.
- isocitrate(3-) <-> citrate in the intracellular. citrate hydroxymutase (EC 4.2.1.3), encoded by CFU_1740.
- (2S)-2-isopropylmalate(2-) <-> (2R,3S)-3-isopropylmalate(2-) in the intracellular. 3-isopropylmalate dehydratase (EC 4.2.1.33), encoded by CFU_1866 or CFU_1867 or MetaCyc_GJNH_1879_MONOMER or MetaCyc_GJNH_1880_MONOMER.
- trans-dodec-2-enoyl-CoA(4-) <-> cis-dodec-3-enoyl-CoA(4-) in the intracellular. 3-cis-Dodecenoyl-CoA delta3-cis-delta2-trans-isomerase (EC 5.3.3.8), encoded by MetaCyc_GJNH_3076_MONOMER.
- 4 H(+) + a trans2,cis-5-dienoyl-CoA <-> a trans3,cis-5-dienoyl-CoA in the intracellular. MNXR62615_i (EC 5.3.3.8), encoded by MetaCyc_GJNH_3076_MONOMER.
- 2,3-diketogulonate <-> 2-carboxy-L-xylonolactone in the intracellular. MNXR22398_i, no gene assigned.
- H2O + 2-carboxy-L-xylonolactone <-> H(+) + 2-carboxy-L-threo-pentonate in the intracellular. MNXR22399_i, no gene assigned.
- cyclic- 3,4-O-oxalyl-L-threonate <-> cyclic-2,3-O-oxalyl-L-threonate in the intracellular. MNXR22400_i, no gene assigned.
- 2 H2O + chloride salt <-> H(+) + hydrogen peroxide + A + Cl(-) in the intracellular. chloride:hydrogen-peroxide oxidoreductase (EC 1.11.1.10, 1.11.1.-), encoded by MetaCyc_GJNH_202_MONOMER or MetaCyc_GJNH_2187_MONOMER.
- an N-acetyl-β-D-hexosaminide + H2O <-> an N-acetyl-β-D-hexosamine + A in the intracellular. MNXR61712_i (EC 3.2.1.52), encoded by MetaCyc_GJNH_2886_MONOMER or MetaCyc_GJNH_3000_MONOMER.
- H(+) + N-acetyl-D-glucosamine 6-phosphate + ADP <-> N-acetyl-beta-D-glucosamine + ATP in the intracellular. MNXR20567_i (EC 2.7.1.59), encoded by MetaCyc_GJNH_2627_MONOMER or MetaCyc_GJNH_3005_MONOMER.
- N-acetyl-beta-D-glucosamine + 1,6-anhydro-N-acetyl-beta-muramate <-> N-acetyl-β-D-glucosamine(anhydrous)-N-acetylmuramate + H2O in the intracellular. MNXR63890_i (EC 3.2.1.52), encoded by MetaCyc_GJNH_2886_MONOMER or MetaCyc_GJNH_3000_MONOMER.
- GlcNAc-1,6-anhMurNAc-L-Ala-γ-D-Glu-DAP-D-Ala + H2O <-> N-acetyl-β-D-glucosamine(anhydrous)-N-acetylmuramate + L-alanyl-gamma-D-glutamyl-meso-diaminopimelate-D-alanine in the intracellular. MNXR24228_i (EC 3.5.1.28), encoded by MetaCyc_GJNH_3915_MONOMER or MetaCyc_GJNH_3598_MONOMER.
- H2O + L-alanyl-gamma-D-glutamyl-meso-diaminopimelate-D-alanine <-> L-alanyl-gamma-D-glutamyl-meso-diaminopimelate + D-alanine zwitterion in the intracellular. MNXR26737_i (EC 3.4.17.13), encoded by MetaCyc_GJNH_1383_MONOMER.
- D-alanine zwitterion + N-Acetyl-D-glucosaminyl-N-acetylmuramoyl-L-Ala-D-glutamyl-6-carboxy-L-lysine <-> N-Acetyl-D-glucosaminyl-N-acetylmuramoyl-L-Ala-D-glutamyl-6-carboxy-L-lysyl-D-alanine + H2O in the intracellular. MNXR19855_i (EC 3.4.17.13), encoded by MetaCyc_GJNH_1383_MONOMER.
- H(+) + a peptidoglycan with D,D cross-link (S. aureus) + 4 D-alanine zwitterion + Undecaprenyl diphosphate <-> 2 a peptidoglycan dimer (S. aureus) + 3 H2O in the intracellular. MNXR62278_i (EC 3.4.16.4), encoded by MetaCyc_GJNH_3061_MONOMER or MetaCyc_GJNH_3734_MONOMER or MetaCyc_GJNH_4254_MONOMER.
- H(+) + a peptidoglycan dimer (S. aureus) + Undecaprenyl diphosphate <-> 2 undecaprenyldiphospho-N-acetyl-(N-acetylglucosaminyl)muramoyl-L-alanyl-D-isoglutaminyl-(glycyl)5-L-lysyl-D-alanyl-D-alanine in the intracellular. MNXR62347_i (EC 2.4.1.129), encoded by MetaCyc_GJNH_2833_MONOMER or MetaCyc_GJNH_3365_MONOMER or MetaCyc_GJNH_3366_MONOMER or MetaCyc_GJNH_3985_MONOMER or MetaCyc_GJNH_4158_MONOMER.
- D-alanine zwitterion + a N-acetylglucosamine--N-acetylmuramyl-(tetrapeptide) pyrophosphoryl-undecaprenol <-> a lipid II + H2O in the intracellular. MNXR19851_i (EC 3.4.16.4), encoded by MetaCyc_GJNH_3061_MONOMER or MetaCyc_GJNH_3734_MONOMER or MetaCyc_GJNH_4254_MONOMER.
- H(+) + a peptidoglycan with D,D cross-link (E. faecium) + 4 D-alanine zwitterion + Undecaprenyl diphosphate <-> 2 a peptidoglycan dimer (E. faeciums) + 3 H2O in the intracellular. MNXR62358_i (EC 3.4.16.4), encoded by MetaCyc_GJNH_3061_MONOMER or MetaCyc_GJNH_3734_MONOMER or MetaCyc_GJNH_4254_MONOMER.
- H(+) + a peptidoglycan dimer (E. faeciums) + Undecaprenyl diphosphate <-> 2 N-acetylmuramoyl-L-alanyl-D-isoglutaminyl-N-(β-D-asparaginyl)-L-lysyl-D-alanyl-D-alanine-diphosphoundecaprenyl-N-acetylglucosamine in the intracellular. MNXR62357_i (EC 2.4.1.129), encoded by MetaCyc_GJNH_2833_MONOMER or MetaCyc_GJNH_3365_MONOMER or MetaCyc_GJNH_3366_MONOMER or MetaCyc_GJNH_3985_MONOMER or MetaCyc_GJNH_4158_MONOMER.
- a peptidoglycan dimer (meso-diaminopimelate containing) + 2 H2O <-> a peptidoglycan with D,D cross-links (meso-diaminopimelate containing) + 2 D-alanine zwitterion + Undecaprenyl diphosphate in the intracellular. MNXR62348_i (EC 3.4.16.4), encoded by MetaCyc_GJNH_3061_MONOMER or MetaCyc_GJNH_3734_MONOMER or MetaCyc_GJNH_4254_MONOMER.
- 4 H2O + 2 a peptidoglycan dimer (mycobacteria) <-> H(+) + a peptidoglycan with D,D cross-links (mycobacteria) + 4 D-alanine zwitterion + ω, mono-trans,octa-cis-decaprenyl diphosphate in the intracellular. MNXR21182_i, encoded by MetaCyc_GJNH_2833_MONOMER.
- H(+) + ω, mono-trans,octa-cis-decaprenyl diphosphate + a peptidoglycan dimer (mycobacteria) <-> 2 N-acetylglucosamine--N-acetylmuramyl-(pentapeptide) pyrophosphoryl-decaprenol in the intracellular. MNXR21372_i (EC 2.4.1.-), encoded by MetaCyc_GJNH_2833_MONOMER.
- 4 H2O + 2 a peptidoglycan dimer (mycobacteria) <-> H(+) + a peptidoglycan with L,D cross-links (mycobacteria) + 4 D-alanine zwitterion + ω, mono-trans,octa-cis-decaprenyl diphosphate in the intracellular. MNXR21181_i, no gene assigned.
- undecaprenyldiphosphonato-N-acetyl-(N-acetylglucosaminyl)muramoyl-L-alanyl-gamma-D-glutamyl-L-lysyl-D-alanyl-D-alanine + peptidoglycan <-> peptidoglycan + Undecaprenyl diphosphate in the intracellular. MNXR61525_i (EC 2.4.1.129), encoded by MetaCyc_GJNH_2833_MONOMER or MetaCyc_GJNH_3365_MONOMER or MetaCyc_GJNH_3366_MONOMER or MetaCyc_GJNH_3985_MONOMER or MetaCyc_GJNH_4158_MONOMER.
- H2O + peptidoglycan <-> N-acetyl-D-glucosamine + a peptidoglycan with cleaved N-acetyl-glucosamine in the intracellular. MNXR61699_i (EC 3.2.1.17), encoded by MetaCyc_GJNH_2055_MONOMER.